One subsystem of AGORA2 Bacillus cereus FORC 005, a genome-scale metabolic model of Bacillus cereus FORC 005, version 2.01: 22 reactions and 23 genes.

1. Deoxyribokinase, EC 2.7.1.15
   ATP + 2-deoxy-D-ribose → 2-deoxy-D-ribose 5-phosphate(2-) + ADP + H+  (cytosol)
   Genes: Bacillus_cereus_FORC_005__.RAST.CDS.605
   Rhea 30874; KEGG R02750; MetaNetX MNXR97781

2. 2-Deoxy-D-ribose-5-phosphate acetaldehyde-lyase, EC 4.1.2.4
   2-deoxy-D-ribose 5-phosphate(2-) ⇌ Acetaldehyde + Glyceraldehyde 3-phosphate  (cytosol)
   Genes: Bacillus_cereus_FORC_005__.RAST.CDS.1839
   MetaNetX MNXR50871

3. Transaldolase, EC 2.2.1.2
   Glyceraldehyde 3-phosphate + Sedoheptulose 7-phosphate ⇌ D-Erythrose 4-phosphate + D-Fructose 6-phosphate  (cytosol)
   Genes: Bacillus_cereus_FORC_005__.RAST.CDS.3329 or Bacillus_cereus_FORC_005__.RAST.CDS.610
   KEGG R01827; MetaNetX MNXR104715

4. Sedoheptulose 1,7-bisphosphate D-glyceraldehyde-3-phosphate-lyase, EC 4.1.2.13
   Sedoheptulose 1,7-bisphosphate ⇌ Dihydroxyacetone phosphate + D-Erythrose 4-phosphate  (cytosol)
   Genes: Bacillus_cereus_FORC_005__.RAST.CDS.5278
   MetaNetX MNXR2186

5. Transketolase, EC 2.2.1.1
   D-Erythrose 4-phosphate + D-xylulose 5-phosphate(2-) ⇌ D-Fructose 6-phosphate + Glyceraldehyde 3-phosphate  (cytosol)
   Genes: Bacillus_cereus_FORC_005__.RAST.CDS.3331 or Bacillus_cereus_FORC_005__.RAST.CDS.3646
   KEGG R01830; MetaNetX MNXR104869

6. Transketolase, EC 2.2.1.1
   alpha-D-Ribose 5-phosphate + D-xylulose 5-phosphate(2-) ⇌ Glyceraldehyde 3-phosphate + Sedoheptulose 7-phosphate  (cytosol)
   Genes: Bacillus_cereus_FORC_005__.RAST.CDS.3646 or Bacillus_cereus_FORC_005__.RAST.CDS.3331
   MetaNetX MNXR104868

7. ATPSedoheptulose 7-phosphate 1-phosphotransferase, EC 2.7.1.11
   ATP + Sedoheptulose 7-phosphate → ADP + H+ + Sedoheptulose 1,7-bisphosphate  (cytosol)
   Genes: Bacillus_cereus_FORC_005__.RAST.CDS.4565
   MetaNetX MNXR4174

8. 2-Deoxy-D-Ribose 1-Phosphate 1, 5-Phosphomutase Ec:5.4.2.7
   2-Deoxy-D-ribose 1-phosphate ⇌ 2-deoxy-D-ribose 5-phosphate(2-)  (cytosol)
   Genes: Bacillus_cereus_FORC_005__.RAST.CDS.4061
   MetaNetX MNXR4396

9. beta-D-Glucose-6-phosphateNADP+ 1-oxoreductase, EC 1.1.1.49
   beta-D-glucose 6-phosphate + NADP+ ⇌ 6-phospho-D-glucono-1,5-lactone + H+ + NADPH  (cytosol)
   Genes: Bacillus_cereus_FORC_005__.RAST.CDS.3333 or Bacillus_cereus_FORC_005__.RAST.CDS.3332
   MetaNetX MNXR2456

10. 6-Phosphogluconolactonase, EC 3.1.1.31
   6-phospho-D-glucono-1,5-lactone + H2O → 6-Phospho-D-gluconate + H+  (cytosol)
   Genes: Bacillus_cereus_FORC_005__.RAST.CDS.3326
   Rhea 12559; KEGG R02035; MetaNetX MNXR102539

11. Phosphogluconate Dehydrogenase, EC 1.1.1.351, 1.1.1.44
   6-Phospho-D-gluconate + NADP+ → CO2 + NADPH + D-ribulose 5-phosphate(2-)  (cytosol)
   Genes: Bacillus_cereus_FORC_005__.RAST.CDS.3330 or Bacillus_cereus_FORC_005__.RAST.CDS.2198
   Rhea 10119; KEGG R01528; MetaNetX MNXR100389

12. Ribulose 5-Phosphate 3-Epimerase, EC 5.1.3.1
   D-ribulose 5-phosphate(2-) ⇌ D-xylulose 5-phosphate(2-)  (cytosol)
   Genes: Bacillus_cereus_FORC_005__.RAST.CDS.3827
   KEGG R01529; MetaNetX MNXR104083

13. Ribose-5-Phosphate Isomerase, EC 5.3.1.6
   alpha-D-Ribose 5-phosphate ⇌ D-ribulose 5-phosphate(2-)  (cytosol)
   Genes: Bacillus_cereus_FORC_005__.RAST.CDS.2765 or Bacillus_cereus_FORC_005__.RAST.CDS.5260
   MetaNetX MNXR104084

14. phosphogluconate dehydrogenase, NAD-dependent
   6-Phospho-D-gluconate + NAD+ → CO2 + NADH + D-ribulose 5-phosphate(2-)  (cytosol)
   Genes: Bacillus_cereus_FORC_005__.RAST.CDS.2198 or Bacillus_cereus_FORC_005__.RAST.CDS.3330
   MetaNetX MNXR22552

15. glucose 6-phosphate dehydrogenase
   D-Glucose 6-phosphate + NADP+ → 6-phospho-D-glucono-1,5-lactone + H+ + NADPH  (cytosol)
   Genes: Bacillus_cereus_FORC_005__.RAST.CDS.3333 or Bacillus_cereus_FORC_005__.RAST.CDS.3332

16. beta-D-Glucose:NAD+ 1-oxoreductase, EC 1.1.1.47
   beta D-glucose + NAD+ ⇌ Gluconolactone + H+ + NADH  (cytosol)
   Genes: Bacillus_cereus_FORC_005__.RAST.CDS.3960 or Bacillus_cereus_FORC_005__.RAST.CDS.4686
   MetaNetX MNXR14840

17. D-Glucono-1,5-lactone lactonohydrolase, EC 3.1.1.17
   Gluconolactone + H2O ⇌ D-gluconate + H+  (cytosol)
   Genes: Bacillus_cereus_FORC_005__.RAST.CDS.2503
   MetaNetX MNXR5689

18. gluconokinase, EC 2.7.1.12
   ATP + D-gluconate → 6-Phospho-D-gluconate + ADP + H+  (cytosol)
   Genes: Bacillus_cereus_FORC_005__.RAST.CDS.2196 or Bacillus_cereus_FORC_005__.RAST.CDS.3327
   Rhea 19436; KEGG R01737; MetaNetX MNXR100390

19. beta-D-Glucose:NADP+ 1-oxoreductase, EC 1.1.1.47
   beta D-glucose + NADP+ ⇌ Gluconolactone + H+ + NADPH  (cytosol)
   Genes: Bacillus_cereus_FORC_005__.RAST.CDS.4686 or Bacillus_cereus_FORC_005__.RAST.CDS.3960
   MetaNetX MNXR6068

20. Phosphopentomutase, EC 5.4.2.-, 5.4.2.2, 5.4.2.7
   alpha-D-Ribose 1-phosphate ⇌ alpha-D-Ribose 5-phosphate  (cytosol)
   Genes: Bacillus_cereus_FORC_005__.RAST.CDS.4061
   MetaNetX MNXR103115

21. Phosphoribosylpyrophosphate Synthetase, EC 2.7.6.1
   ATP + alpha-D-Ribose 5-phosphate ⇌ AMP + H+ + 5-Phospho-alpha-D-ribose 1-diphosphate  (cytosol)
   Genes: Bacillus_cereus_FORC_005__.RAST.CDS.47
   MetaNetX MNXR103215

22. Ribokinase, EC 2.7.1.15
   ATP + D-ribose → ADP + H+ + alpha-D-Ribose 5-phosphate  (cytosol)
   Genes: Bacillus_cereus_FORC_005__.RAST.CDS.605
   MetaNetX MNXR103431

Genes: Bacillus_cereus_FORC_005__.RAST.CDS.605, Bacillus_cereus_FORC_005__.RAST.CDS.1839, Bacillus_cereus_FORC_005__.RAST.CDS.5278, Bacillus_cereus_FORC_005__.RAST.CDS.2503, Bacillus_cereus_FORC_005__.RAST.CDS.3333, Bacillus_cereus_FORC_005__.RAST.CDS.3332, Bacillus_cereus_FORC_005__.RAST.CDS.3330, Bacillus_cereus_FORC_005__.RAST.CDS.2198, Bacillus_cereus_FORC_005__.RAST.CDS.2196, Bacillus_cereus_FORC_005__.RAST.CDS.3327, Bacillus_cereus_FORC_005__.RAST.CDS.3960, Bacillus_cereus_FORC_005__.RAST.CDS.4686, Bacillus_cereus_FORC_005__.RAST.CDS.4565, Bacillus_cereus_FORC_005__.RAST.CDS.3326, Bacillus_cereus_FORC_005__.RAST.CDS.4061, Bacillus_cereus_FORC_005__.RAST.CDS.47, Bacillus_cereus_FORC_005__.RAST.CDS.3827, Bacillus_cereus_FORC_005__.RAST.CDS.2765, Bacillus_cereus_FORC_005__.RAST.CDS.5260, Bacillus_cereus_FORC_005__.RAST.CDS.3329, Bacillus_cereus_FORC_005__.RAST.CDS.610, Bacillus_cereus_FORC_005__.RAST.CDS.3646, Bacillus_cereus_FORC_005__.RAST.CDS.3331

Subsystem: Pentose phosphate pathway